Carbohydrate-active enzymes of one genome, by CAZy family (locus or protein name [GenBank protein]).
Glycoside Hydrolases (GH) in 64 proteins; GlycosylTransferases (GT) in 33 proteins; Carbohydrate Esterases (CE) in 9 proteins; Carbohydrate-Binding Modules (CBM) in 30 proteins

GH1
  KLF48_12810 [UBK88424.1]
GH2
  KLF48_00995 (UidA) [UBK86170.1]
  KLF48_04420 [UBK86828.1]
  KLF48_04100 [UBK86765.1]
  KLF48_07300 [UBK87388.1]
GH3
  KLF48_01615 [UBK86285.1]
  KLF48_01030 [UBK86177.1]
GH4
  KLF48_01250 [UBK86220.1]
GH13
  KLF48_02335 [UBK86421.1]
  KLF48_03010 (TreC) [UBK86554.1]
GH16
  KLF48_05460 [UBK87027.1]
GH20
  KLF48_05380 [UBK87012.1]
  KLF48_06000 [UBK87135.1]
GH23
  KLF48_11080 [UBK88119.1]
GH25
  KLF48_02160 [UBK86386.1]
  KLF48_07575 [UBK87442.1]
GH29
  KLF48_03560 [UBK86660.1]
GH29+CBMnc
  KLF48_10435 [UBK87999.1]
GH31
  KLF48_04500 [UBK86844.1]
  KLF48_11510 [UBK88201.1]
  KLF48_13005 [UBK88454.1]
GH31+CBM32+CBM32
  KLF48_06315 [UBK87194.1]
GH32
  KLF48_08620 [UBK87647.1]
GH33
  KLF48_04860 (NanH) [UBK86913.1]
GH36
  KLF48_02120 [UBK86378.1]
  KLF48_02760 [UBK86504.1]
GH38
  KLF48_04525 [UBK86849.1]
  KLF48_11530 [UBK88205.1]
  KLF48_08060 [UBK87537.1]
GH42
  KLF48_01090 [UBK88773.1]
GH51
  KLF48_02520 [UBK86458.1]
GH65
  KLF48_05450 [UBK87025.1]
GH73
  KLF48_07110 [UBK87351.1]
  KLF48_03320 [UBK86612.1]
GH77
  KLF48_13000 (MalQ) [UBK88453.1]
GH84
  KLF48_07360 (NagK) [UBK87400.1]
GH84+CBM32
  KLF48_07125 (NagJ) [UBK87354.1]
GH84+CBM32+CBM32
  KLF48_01210 (NagH) [UBK86212.1]
  KLF48_04635 [UBK86869.1]
GH85+CBM32
  KLF48_01760 [UBK86309.1]
  KLF48_04365 [UBK86817.1]
GH95+CBM51
  KLF48_10430 [UBK87998.1]
GH112
  KLF48_03045 (GnpA) [UBK86561.1]
GH123
  KLF48_07295 [UBK87387.1]
GH125
  KLF48_02370 [UBK86428.1]
GH126
  KLF48_11075 [UBK88118.1]
GH133
  KLF48_12990 [UBK88451.1]
GH190
  KLF48_14195 [UBK88672.1]
GHnc
  KLF48_08205 [UBK87565.1]
  KLF48_00240 [UBK86040.1]
GT2
  KLF48_02610 [UBK86475.1]
  KLF48_03830 [UBK86713.1]
  KLF48_11485 [UBK88196.1]
  KLF48_03275 [UBK86603.1]
  KLF48_02680 [UBK86489.1]
  KLF48_02690 [UBK86491.1]
  KLF48_03305 [UBK86609.1]
GT4
  KLF48_03500 [UBK86648.1]
  KLF48_02625 [UBK86478.1]
  KLF48_02675 [UBK86488.1]
  KLF48_02605 [UBK86474.1]
  KLF48_06740 (PelF) [UBK87277.1]
  KLF48_02620 [UBK86477.1]
  KLF48_12255 [UBK88340.1]
  KLF48_02600 [UBK86473.1]
  KLF48_12275 [UBK88344.1]
GT5
  KLF48_00470 (GlgA) [UBK88772.1]
GT8
  KLF48_02670 [UBK86487.1]
GT26
  KLF48_10410 [UBK87994.1]
GT28
  KLF48_12190 [UBK88801.1]
  KLF48_11440 (fragment) [UBK88800.1]
  KLF48_03805 [UBK86708.1]
GT35
  KLF48_12995 [UBK88452.1]
  KLF48_00475 [UBK86075.1]
GT51
  KLF48_10930 [UBK88091.1]
GT119
  KLF48_10350 (SpovE) [UBK87983.1]
  KLF48_11800 (RodA) [UBK88259.1]
  KLF48_02010 [UBK86357.1]
GT122
  KLF48_02615 [UBK86476.1]
GTnc
  KLF48_01665 [UBK86291.1]
  KLF48_01675 [UBK86293.1]
  KLF48_01660 [UBK86290.1]
  KLF48_10405 [UBK87993.1]
CE4
  KLF48_10620 (PdaB) [UBK88032.1]
  KLF48_08350 [UBK87594.1]
  KLF48_08495 [UBK87622.1]
  KLF48_09105 [UBK87742.1]
  KLF48_10395 (PdaA) [UBK87991.1]
  KLF48_04405 [UBK86825.1]
  KLF48_08715 [UBK87665.1]
CE7
  KLF48_08940 [UBK87710.1]
CE9
  KLF48_12010 (NagA) [UBK88299.1]
CBM32+CBM32+CBM32+CBM51+CBM51+CBM51
  KLF48_05280 [UBK86992.1]
CBM32+CBM32+CBM51+CBM51
  KLF48_07370 [UBK87402.1]
CBM32+CBM32+GH20+CBM32
  KLF48_07810 [UBK87488.1]
CBM32+CBM40+GH33
  KLF48_02965 (NanJ) [UBK86545.1]
CBM32+GH16
  KLF48_02125 [UBK86379.1]
CBM32+GH36+CBM32
  KLF48_07290 [UBK87386.1]
CBM32+GH89+CBM32+CBM32+CBM32+CBM32+CBM32
  KLF48_04575 [UBK86858.1]
CBM34+GH13
  KLF48_04310 [UBK86806.1]
  KLF48_00480 [UBK86076.1]
CBM40+GH33
  KLF48_03860 (NanI) [UBK86719.1]
CBM41+CBM48+GH13+CBM41+GH13
  KLF48_05330 (PulA) [UBK87002.1]
CBM48+GH13
  KLF48_08905 (GlgB) [UBK87703.1]
  KLF48_08900 (PulA) [UBK87702.1]
  KLF48_00465 (GlgB) [UBK86074.1]
  KLF48_08720 (PulA) [UBK87666.1]
CBM50
  KLF48_12235 [UBK88336.1]
CBM66+CBMnc+GH101
  KLF48_03705 [UBK86688.1]

This is Clostridium perfringens CPI 18-6.